Isopentenyl diphosphate biosynthesis via DXP pathway in Tsukamurella paurometabola DSM 20162

Class: Isoprenoid biosynthesis. Proteins placed by automatic annotation (unreviewed entries).

Sub-pathway: isopentenyl diphosphate from 1-deoxy-D-xylulose 5-phosphate
Step 1 of 6: 1-deoxy-D-xylulose-5-phosphate reductoisomerase (EC 1.1.1.267). Genes: dxr (Tpau_1682, D5UM21)
  2-C-methyl-D-erythritol 4-phosphate + NADP(+) = 1-deoxy-D-xylulose 5-phosphate + NADPH + H(+) [RHEA:13717]
Step 2 of 6: 2-C-methyl-D-erythritol 4-phosphate cytidylyltransferase (EC 2.7.7.60). Genes: ispD (Tpau_0602, D5USV3)
  2-C-methyl-D-erythritol 4-phosphate + CTP + H(+) = 4-CDP-2-C-methyl-D-erythritol + diphosphate [RHEA:13429]
Step 3 of 6: 4-(cytidine 5'-diphospho)-2-C-methyl-D-erythritol kinase (EC 2.7.1.148). Genes: ispE (Tpau_3231, D5UVN4)
  4-CDP-2-C-methyl-D-erythritol + ATP = 4-CDP-2-C-methyl-D-erythritol 2-phosphate + ADP + H(+) [RHEA:18437]
Step 4 of 6: 2-C-methyl-D-erythritol 2,4-cyclodiphosphate synthase (EC 4.6.1.12). Genes: ispF (Tpau_0603, D5USV4)
  4-CDP-2-C-methyl-D-erythritol 2-phosphate = 2-C-methyl-D-erythritol 2,4-cyclic diphosphate + CMP [RHEA:23864]
Step 5 of 6: (E)-4-hydroxy-3-methylbut-2-enyl-diphosphate synthase (flavodoxin) (EC 1.17.7.3). Genes: ispG (Tpau_1684, D5UM23)
  (2E)-4-hydroxy-3-methylbut-2-enyl diphosphate + oxidized [flavodoxin] + H2O + 2 H(+) = 2-C-methyl-D-erythritol 2,4-cyclic diphosphate + reduced [flavodoxin] [RHEA:43604]
Step 6 of 6: 4-hydroxy-3-methylbut-2-enyl diphosphate reductase (EC 1.17.7.4). Genes: ispH (Tpau_3114, D5UUY3)
  isopentenyl diphosphate + 2 oxidized [2Fe-2S]-[ferredoxin] + H2O = (2E)-4-hydroxy-3-methylbut-2-enyl diphosphate + 2 reduced [2Fe-2S]-[ferredoxin] + 2 H(+) [RHEA:24488]
  dimethylallyl diphosphate + 2 oxidized [2Fe-2S]-[ferredoxin] + H2O = (2E)-4-hydroxy-3-methylbut-2-enyl diphosphate + 2 reduced [2Fe-2S]-[ferredoxin] + 2 H(+) [RHEA:24825]
